Organism: Phyllostachys edulis
Source: MapMan bin assignment (PLAZA 5.0)

Genes assigned to this bin (1):
- PH02Gene16524

MapMan bin: Cell cycle organisation > mitosis and meiosis > meiotic recombination > meiotic crossover > class II interference-insensitive crossover pathway > MUS81-independent pathway > crosslink repair helicase (HRQ1)
Identifier: 13.3.5.5.2.2.3
Parent bin: Cell cycle organisation > mitosis and meiosis > meiotic recombination > meiotic crossover > class II interference-insensitive crossover pathway > MUS81-independent pathway
